# DNA damage response > homologous recombination repair (HR) > BRCC DNA-damage response complex > component NBA1

Organism: Eragrostis curvula
Source: MapMan bin assignment (PLAZA 5.0)

Genes assigned to this bin (1):
- EJB05_46234

Identifier: 14.3.2.5
Parent bin: DNA damage response > homologous recombination repair (HR) > BRCC DNA-damage response complex
